MapMan bin: Protein modification > acetylation > NatB N-terminal acetylase complex > auxiliary component NAA25
Species: Pisum sativum
Database: MapMan bin assignment (PLAZA 5.0)
Identifier: 18.2.2.2
Parent bin: Protein modification > acetylation > NatB N-terminal acetylase complex

Genes assigned to this bin (1):
- Psat5g154480
